(S)-3-hydroxy-3-methylglutaryl-CoA degradation in Pollutimonas harenae

Class: Metabolic intermediate metabolism. Proteins placed by automatic annotation (unreviewed entries).

Sub-pathway: acetoacetate from (S)-3-hydroxy-3-methylglutaryl-CoA
Step 1 of 1: hydroxymethylglutaryl-CoA lyase (EC 4.1.3.4). Genes: H0A62_04780 (A0A853H2X4)
  (3S)-3-hydroxy-3-methylglutaryl-CoA = acetoacetate + acetyl-CoA [RHEA:24404]
